Organism: Carica papaya
Source: MapMan bin assignment (PLAZA 5.0)

Ribokinase (1):
Cpa.g.sc77.106

MapMan bin: Carbohydrate metabolism > ribose metabolism
Identifier: 3.8
Parent bin: Carbohydrate metabolism
Child terms with annotated genes: Carbohydrate metabolism > ribose metabolism > ribokinase (1)
